Organism: Millerozyma farinosa CBS 7064. Proteins placed by automatic annotation (unreviewed entries).

Sub-pathway: phosphatidylglycerol from CDP-diacylglycerol
Step 1 of 2: CDP-diacylglycerol--glycerol-3-phosphate 1-phosphatidyltransferase (EC 2.7.8.5). Genes: Piso0_001584 (GNLVRS01_PISO0F09597g, G8YL68), Piso0_001584 (GNLVRS01_PISO0E08254g, G8YNJ8)
  a CDP-1,2-diacyl-sn-glycerol + sn-glycerol 3-phosphate = a 1,2-diacyl-sn-glycero-3-phospho-(1'-sn-glycero-3'-phosphate) + CMP + H(+) [RHEA:12593]

Pathway: phosphatidylglycerol biosynthesis (phospholipid metabolism) in Millerozyma farinosa CBS 7064.
